S-adenosyl-L-methionine biosynthesis in Psychrobacter pasteurii

Class: Amino-acid biosynthesis. Proteins placed by automatic annotation (unreviewed entries).

Sub-pathway: S-adenosyl-L-methionine from L-methionine
Step 1 of 1: methionine adenosyltransferase (EC 2.5.1.6). Genes: metK (A1019T_00798, A0A1R4EEA0)
  L-methionine + ATP + H2O = S-adenosyl-L-methionine + phosphate + diphosphate [RHEA:21080]
